L-alanine degradation via dehydrogenase pathway in Mangrovibacterium marinum

Class: Amino-acid degradation. Proteins placed by automatic annotation (unreviewed entries).

Sub-pathway: NH(3) and pyruvate from L-alanine
Step 1 of 1: alanine dehydrogenase (EC 1.4.1.1). Genes: C8N47_10711 (A0A2T5C1W8)
  L-alanine + NAD(+) + H2O = pyruvate + NH4(+) + NADH + H(+) [RHEA:18405]
